1,2-propanediol degradation in Koleobacter methoxysyntrophicus

Class: Polyol metabolism. Proteins placed by automatic annotation (unreviewed entries).

Member: phosphate propanoyltransferase (EC 2.3.1.222). Genes: pduL (H0A61_00540, A0A8A0RKR3)
  propanoyl-CoA + phosphate = propanoyl phosphate + CoA [RHEA:28046]
